Photosynthesis > photophosphorylation > cytochrome b6/f complex > assembly > CCS cytochrome f/c6 maturation system (system II)
Acer truncatum, MapMan bin assignment (PLAZA 5.0)

Identifier: 1.1.2.9.2
Parent bin: Photosynthesis > photophosphorylation > cytochrome b6/f complex > assembly
Child terms with annotated genes: Photosynthesis > photophosphorylation > cytochrome b6/f complex > assembly > CCS cytochrome f/c6 maturation system (system II) > assembly factor (Ccs1/CcsB) (1); Photosynthesis > photophosphorylation > cytochrome b6/f complex > assembly > CCS cytochrome f/c6 maturation system (system II) > assembly factor (Ccs5/CcdA) (1)

Photosynthesis > photophosphorylation > cytochrome b6/f complex > assembly > CCS cytochrome f/c6 maturation system (system II) > assembly factor (Ccs1/CcsB) (1):
- Atru.chr5.2933

Photosynthesis > photophosphorylation > cytochrome b6/f complex > assembly > CCS cytochrome f/c6 maturation system (system II) > assembly factor (Ccs5/CcdA) (1):
Atru.chr2.2820
